# Amino sugar and nucleotide sugar metabolism - Plasmodium relictum
KEGG pathway prel00520
Organism: Plasmodium relictum (Eukaryotes > Protists > Alveolates > Apicomplexans)
Projected from a reference pathway through KEGG orthologs, so not all of it need apply to this organism.
Only part of this genome's gene assignments is listed here.
Class: Metabolism > Glycan biosynthesis and metabolism

[UDP-Glc biosynthesis, Glc => UDP-Glc (module M00549, complete in this genome)]
(1) alpha-D-Glucose => alpha-D-Glucose 6-phosphate. ATP + alpha-D-Glucose <=> ADP + alpha-D-Glucose 6-phosphate (R01786, EC 2.7.1.1). Catalysed by hexokinase: HK (PRELSG_1124300).
(2) alpha-D-Glucose 6-phosphate <=> D-Glucose 1-phosphate. D-Glucose 1-phosphate <=> alpha-D-Glucose 6-phosphate (R00959, EC 5.4.2.2). Catalysed by phosphoglucomutase: PRELSG_0810400, PRELSG_1001800.
(3) D-Glucose 1-phosphate <=> UDP-glucose. UTP + D-Glucose 1-phosphate <=> Diphosphate + UDP-glucose (R00289, EC 2.7.7.64). Catalysed by UDP-sugar pyrophosphorylase: PRELSG_1014400.

[GDP-Man biosynthesis, Man => GDP-Man (module M01015, complete in this genome)]
(1) D-Mannose => D-Mannose 6-phosphate. ATP + D-Mannose <=> ADP + D-Mannose 6-phosphate (R01326, EC 2.7.1.1). Catalysed by hexokinase: HK.
(2) D-Mannose 6-phosphate <=> D-Mannose 1-phosphate (R01818, EC 5.4.2.8). Catalysed by phosphomannomutase: PMM (PRELSG_0600800).
(3) D-Mannose 1-phosphate <=> GDP-mannose. GTP + D-Mannose 1-phosphate <=> Diphosphate + GDP-mannose (R00885, EC 2.7.7.13). Catalysed by mannose-1-phosphate guanylyltransferase: PRELSG_1330100.

[UDP-GlcNAc biosynthesis, eukaryotes, Fru-6P => UDP-GlcNAc (module M00892, partly present)]
(1) D-Fructose 6-phosphate => D-Glucosamine 6-phosphate. L-Glutamine + D-Fructose 6-phosphate <=> L-Glutamate + D-Glucosamine 6-phosphate (R00768, EC 2.6.1.16). Catalysed by glutamine---fructose-6-phosphate transaminase (isomerizing): GFPT (PRELSG_0608800).
(2) D-Glucosamine 6-phosphate => N-Acetyl-D-glucosamine 6-phosphate. Reaction R02058.
(3) N-Acetyl-D-glucosamine 6-phosphate <=> N-Acetyl-alpha-D-glucosamine 1-phosphate (R08193, EC 5.4.2.3). Catalysed by phosphoacetylglucosamine mutase: PAGM (PRELSG_0927200).
(4) N-Acetyl-alpha-D-glucosamine 1-phosphate => UDP-N-acetyl-alpha-D-glucosamine. UTP + N-Acetyl-alpha-D-glucosamine 1-phosphate <=> Diphosphate + UDP-N-acetyl-alpha-D-glucosamine (R00416, EC 2.7.7.23). Catalysed by UDP-N-acetylglucosamine/UDP-N-acetylgalactosamine diphosphorylase: PRELSG_1254300.

[Further reactions]
- N-Acetyl-alpha-D-galactosamine 1-phosphate <=> UDP-N-acetyl-D-galactosamine. UTP + N-Acetyl-alpha-D-galactosamine 1-phosphate <=> Diphosphate + UDP-N-acetyl-D-galactosamine (R10183, EC 2.7.7.83). Catalysed by UDP-N-acetylglucosamine/UDP-N-acetylgalactosamine diphosphorylase: PRELSG_1254300.
- beta-L-Arabinose 1-phosphate <=> UDP-L-arabinose. UTP + beta-L-Arabinose 1-phosphate <=> Diphosphate + UDP-L-arabinose (R03077, EC 2.7.7.64). Catalysed by UDP-sugar pyrophosphorylase: PRELSG_1014400.
- D-Glucuronate 1-phosphate <=> UDP-glucuronate. UTP + D-Glucuronate 1-phosphate <=> Diphosphate + UDP-glucuronate (R01381, EC 2.7.7.64). Catalysed by UDP-sugar pyrophosphorylase: PRELSG_1014400.
- Chitin => N-Acetyl-D-glucosamine. Chitin + H2O <=> N-Acetyl-D-glucosamine + Chitin (R01206, EC 3.2.1.14). Catalysed by chitinase: CHT1 (PRELSG_0100100), CHT2 (PRELSG_1467600).
- D-Glucosamine => D-Glucosamine 6-phosphate. ATP + D-Glucosamine <=> ADP + D-Glucosamine 6-phosphate (R01961, EC 2.7.1.1). Catalysed by hexokinase: HK.
- Chitin => Chitobiose. Chitin + H2O <=> Chitobiose + Chitin (R02334, EC 3.2.1.14). Catalysed by chitinase: CHT1, CHT2.
- alpha-D-Glucose 6-phosphate <=> beta-D-Fructose 6-phosphate (R02740, EC 5.3.1.9). Catalysed by glucose-6-phosphate isomerase: GPI (PRELSG_1315100).
- alpha-D-Glucose 6-phosphate <=> D-Fructose 6-phosphate (R13199, EC 5.3.1.9). Catalysed by glucose-6-phosphate isomerase: GPI.
- alpha-D-Galactose 1-phosphate <=> UDP-alpha-D-galactose. UTP + alpha-D-Galactose 1-phosphate <=> Diphosphate + UDP-alpha-D-galactose (R00502, EC 2.7.7.64). Catalysed by UDP-sugar pyrophosphorylase: PRELSG_1014400.
- D-Fructose => D-Fructose 6-phosphate. ATP + D-Fructose <=> ADP + D-Fructose 6-phosphate (R00760, EC 2.7.1.1). Catalysed by hexokinase: HK.
- alpha-D-Xylose 1-phosphate <=> UDP-D-xylose. UTP + alpha-D-Xylose 1-phosphate <=> Diphosphate + UDP-D-xylose (R01471, EC 2.7.7.64). Catalysed by UDP-sugar pyrophosphorylase: PRELSG_1014400.

[Modules complete in this genome]
- UDP-Glc biosynthesis, Glc => UDP-Glc (M00549)
- GDP-Man biosynthesis, Man => GDP-Man (M01015)
